Galactose metabolism in Shewanella sediminis HAW-EB3

Class: Carbohydrate metabolism. Proteins placed by automatic annotation (unreviewed entries).

Member: galactokinase (EC 2.7.1.6). Genes: galK (Ssed_4020, A8G0K1)
  alpha-D-galactose + ATP = alpha-D-galactose 1-phosphate + ADP + H(+) [RHEA:13553]
Member: UDP-glucose--hexose-1-phosphate uridylyltransferase (EC 2.7.7.12). Genes: Ssed_2341 (A8FVS7)
  alpha-D-galactose 1-phosphate + UDP-alpha-D-glucose = alpha-D-glucose 1-phosphate + UDP-alpha-D-galactose [RHEA:13989]
Member: UDP-glucose 4-epimerase (EC 5.1.3.2). Genes: Ssed_2932 (A8FXG6)
  UDP-alpha-D-glucose = UDP-alpha-D-galactose [RHEA:22168]
